Organism: Paracoccus haematequi. Proteins placed by automatic annotation (unreviewed entries).

Member: lipid IVA 3-deoxy-D-manno-octulosonic acid transferase (EC 2.4.99.12). Genes: waaA_1 (PARHAE_00352, A0A3S4CG34), waaA_2 (PARHAE_03673, A0A447ISH5)
  lipid IVA (E. coli) + CMP-3-deoxy-beta-D-manno-octulosonate = alpha-Kdo-(2->6)-lipid IVA (E. coli) + CMP + H(+) [RHEA:28066]

Pathway: LPS core biosynthesis (bacterial outer membrane biogenesis) in Paracoccus haematequi.
